MapMan bin: Coenzyme metabolism > iron-sulfur cluster assembly machinery > mitochondrial ISC system > assembly phase
Species: Brassica napus
Database: MapMan bin assignment (PLAZA 5.0)
Identifier: 7.11.2.1
Parent bin: Coenzyme metabolism > iron-sulfur cluster assembly machinery > mitochondrial ISC system
Child terms with annotated genes: Coenzyme metabolism > iron-sulfur cluster assembly machinery > mitochondrial ISC system > assembly phase > cysteine desulfurase (NFS1) (2); Coenzyme metabolism > iron-sulfur cluster assembly machinery > mitochondrial ISC system > assembly phase > scaffold protein (ISU) (15); Coenzyme metabolism > iron-sulfur cluster assembly machinery > mitochondrial ISC system > assembly phase > frataxin (3); Coenzyme metabolism > iron-sulfur cluster assembly machinery > mitochondrial ISC system > assembly phase > assembly factor (ISD11) (12); Coenzyme metabolism > iron-sulfur cluster assembly machinery > mitochondrial ISC system > assembly phase > adrenodoxin (7); Coenzyme metabolism > iron-sulfur cluster assembly machinery > mitochondrial ISC system > assembly phase > adrenodoxin oxidoreductase (2)

Coenzyme metabolism > iron-sulfur cluster assembly machinery > mitochondrial ISC system > assembly phase > cysteine desulfurase (NFS1) (2):
- C09p10650
- A09p09140

Coenzyme metabolism > iron-sulfur cluster assembly machinery > mitochondrial ISC system > assembly phase > scaffold protein (ISU) (15):
- A01p13610
- A05p30000
- A06p09860
- A07p10600
- A08p15620
- A09p26510
- A09p26520
- C01p16490
- C02p19500
- C03p50070
- C03p84070
- C04p26630
- C07p51690
- C08p39360
- C09p33640

Coenzyme metabolism > iron-sulfur cluster assembly machinery > mitochondrial ISC system > assembly phase > frataxin (3):
A03p30520 A09p02550 C03p36930

Coenzyme metabolism > iron-sulfur cluster assembly machinery > mitochondrial ISC system > assembly phase > assembly factor (ISD11) (12):
- A02p41520
- A03p02360
- A03p46850
- C02p61460
- C02p63420
- C03p89860
- C05p13760
- C06p42660
- C07p44900
- C07p56170
- C08p38130
- C08p39260

Coenzyme metabolism > iron-sulfur cluster assembly machinery > mitochondrial ISC system > assembly phase > adrenodoxin (7):
C01p15020, A08p15290, A08p18300, C09p03020, A09p02510, C03p83530, A01p12440

Coenzyme metabolism > iron-sulfur cluster assembly machinery > mitochondrial ISC system > assembly phase > adrenodoxin oxidoreductase (2):
- A10p08040
- C09p39250
